MapMan bin: Carbohydrate metabolism > starch metabolism > synthesis > starch branching enzyme
Species: Cyanidioschyzon merolae
Database: MapMan bin assignment (Mercator4 X4, Ensembl Plants 39)
Identifier: 3.2.1.5
Parent bin: Carbohydrate metabolism > starch metabolism > synthesis

Genes assigned to this bin (1):
- CMH144C
